A KEGG organism pathway
Organism: Hordeum vulgare subsp. vulgare (domesticated barley) (Eukaryotes > Plants > Monocots > Grass family)
The steps and any description are KEGG's general ones. This genome's genes are matched to them by orthology.

[Reactions]
  2-Oxo-3-hydroxy-4-phosphobutanoate <=> O-Phospho-4-hydroxy-L-threonine. O-Phospho-4-hydroxy-L-threonine + 2-Oxoglutarate <=> 2-Oxo-3-hydroxy-4-phosphobutanoate + L-Glutamate (R05085, EC 2.6.1.52). Catalysed by phosphoserine aminotransferase: 123449487.
  Pyridoxine phosphate => Pyridoxal phosphate. Pyridoxine phosphate + Oxygen <=> Hydrogen peroxide + Pyridoxal phosphate (R00278, EC 1.4.3.5). Catalysed by pyridoxamine 5'-phosphate oxidase: 123449931; pyridoxal 5'-phosphate synthase / NAD(P)H-hydrate epimerase: 123401606.
  D-Ribose 5-phosphate + D-Glyceraldehyde 3-phosphate + L-Glutamine => Pyridoxal phosphate. D-Ribose 5-phosphate + D-Glyceraldehyde 3-phosphate + L-Glutamine <=> Pyridoxal phosphate + L-Glutamate + 3 H2O + Orthophosphate (R10089, EC 4.3.3.6). Catalysed by pyridoxal 5'-phosphate synthase pdxT subunit: 123403124, 123449587.
  O-Phospho-4-hydroxy-L-threonine => 4-Hydroxy-L-threonine. O-Phospho-4-hydroxy-L-threonine + H2O <=> 4-Hydroxy-L-threonine + Orthophosphate (R05086, EC 4.2.3.1). Catalysed by threonine synthase: 123444170, 123449081.
  Pyridoxine <=> Pyridoxal. Pyridoxine + NADP+ <=> Pyridoxal + NADPH + H+ (R01708, EC 1.1.1.65). Catalysed by pyridoxine 4-dehydrogenase: 123434655.
  Pyridoxal => Pyridoxal phosphate. ATP + Pyridoxal <=> ADP + Pyridoxal phosphate (R00174, EC 2.7.1.35). Catalysed by pyridoxine kinase: 123452885.
  Pyridoxal phosphate => Pyridoxal. Pyridoxal phosphate + H2O <=> Pyridoxal + Orthophosphate (R00173, EC 3.1.3.74). Catalysed by pyridoxal phosphate phosphatase PHOSPHO2: 123443834.
  Pyridoxine <=> Pyridoxal. Pyridoxine + Oxygen <=> Pyridoxal + Hydrogen peroxide (R01711, EC 1.4.3.5). Catalysed by pyridoxamine 5'-phosphate oxidase: 123449931; pyridoxal 5'-phosphate synthase / NAD(P)H-hydrate epimerase: 123401606.
  Pyridoxine => Pyridoxine phosphate. ATP + Pyridoxine <=> ADP + Pyridoxine phosphate (R01909, EC 2.7.1.35). Catalysed by pyridoxine kinase: 123452885.
  Pyridoxine phosphate => Pyridoxine. Pyridoxine + Orthophosphate <=> Pyridoxine phosphate + H2O (R01911, EC 3.1.3.74). Catalysed by pyridoxal phosphate phosphatase PHOSPHO2: 123443834.
  Pyridoxamine phosphate => Pyridoxal phosphate. Pyridoxamine phosphate + H2O + Oxygen <=> Pyridoxal phosphate + Ammonia + Hydrogen peroxide (R00277, EC 1.4.3.5). Catalysed by pyridoxamine 5'-phosphate oxidase: 123449931; pyridoxal 5'-phosphate synthase / NAD(P)H-hydrate epimerase: 123401606.
  Pyridoxamine <=> Pyridoxal. Pyridoxamine + H2O + Oxygen <=> Pyridoxal + Ammonia + Hydrogen peroxide (R01710, EC 1.4.3.5). Catalysed by pyridoxamine 5'-phosphate oxidase: 123449931; pyridoxal 5'-phosphate synthase / NAD(P)H-hydrate epimerase: 123401606.
  Pyridoxamine => Pyridoxamine phosphate. ATP + Pyridoxamine <=> ADP + Pyridoxamine phosphate (R02493, EC 2.7.1.35). Catalysed by pyridoxine kinase: 123452885.
  Pyridoxamine phosphate => Pyridoxamine. Pyridoxamine + Orthophosphate <=> Pyridoxamine phosphate + H2O (R02494, EC 3.1.3.74). Catalysed by pyridoxal phosphate phosphatase PHOSPHO2: 123443834.

This pathway is Vitamin B6 metabolism - Hordeum vulgare subsp. vulgare (domesticated barley).
KEGG pathway hvg00750
Class: Metabolism > Metabolism of cofactors and vitamins
